Pathway: O-Antigen repeat unit biosynthesis - Parageobacillus sp. KH3-4
KEGG pathway parg00542
Organism: Parageobacillus sp. KH3-4 (Prokaryotes > Bacteria > Bacilli > Parageobacillus)
Genes are placed on KEGG's reference pathway by orthology. The organism may not use every step.
Class: Metabolism > Glycan biosynthesis and metabolism

Genes
* PspKH34_03170: undecaprenyl-phosphate alpha-N-acetylglucosaminyl 1-phosphate transferase [K02851; EC 2.7.8.33, 2.7.8.35]
